Organism: Cryobacterium lyxosi. Proteins placed by automatic annotation (unreviewed entries).

Sub-pathway: L-homoserine from L-aspartate
Step 1 of 3: aspartate kinase (EC 2.7.2.4). Genes: E3T27_06365 (A0A4R8ZFA3)
  L-aspartate + ATP = 4-phospho-L-aspartate + ADP [RHEA:23776]
Step 2 of 3: aspartate-semialdehyde dehydrogenase (EC 1.2.1.11). Genes: asd (E3T27_06360, A0A4R8ZHP6)
  L-aspartate 4-semialdehyde + phosphate + NADP(+) = 4-phospho-L-aspartate + NADPH + H(+) [RHEA:24284]
Step 3 of 3: homoserine dehydrogenase (EC 1.1.1.3). Genes: E3T27_13465 (A0A4R8ZC08)
  L-homoserine + NAD(+) = L-aspartate 4-semialdehyde + NADH + H(+) [RHEA:15757]
  L-homoserine + NADP(+) = L-aspartate 4-semialdehyde + NADPH + H(+) [RHEA:15761]

Sub-pathway: L-methionine from L-homocysteine (MetE route)
Step 1 of 1: 5-methyltetrahydropteroyltriglutamate--homocysteine S-methyltransferase (EC 2.1.1.14). Genes: metE (E3T27_12730, A0A4R8ZE03)
  5-methyltetrahydropteroyltri-L-glutamate + L-homocysteine = tetrahydropteroyltri-L-glutamate + L-methionine [RHEA:21196]

Sub-pathway: L-methionine from L-homocysteine (MetH route)
Step 1 of 1: methionine synthase (EC 2.1.1.13). Genes: metH (E3T27_04920, A0A4V3IPE3)
  (6S)-5-methyl-5,6,7,8-tetrahydrofolate + L-homocysteine = (6S)-5,6,7,8-tetrahydrofolate + L-methionine [RHEA:11172]

Sub-pathway: O-acetyl-L-homoserine from L-homoserine
Step 1 of 1: homoserine O-acetyltransferase (EC 2.3.1.31). Genes: metXA (E3T27_03270, A0A4V3IPE7)
  L-homoserine + acetyl-CoA = O-acetyl-L-homoserine + CoA [RHEA:13701]

Pathway: L-methionine biosynthesis via de novo pathway (amino-acid biosynthesis) in Cryobacterium lyxosi.
